Organism: Aspergillus campestris IBT 28561. Proteins placed by automatic annotation (unreviewed entries).

Sub-pathway: CTP from cytidine
Step 1 of 3: uridine/cytidine kinase (EC 2.7.1.48). Genes: P168DRAFT_311537 (A0A2I1CZC1)
  uridine + ATP = UMP + ADP + H(+) [RHEA:16825]
  cytidine + ATP = CMP + ADP + H(+) [RHEA:24674]

Pathway: CTP biosynthesis via salvage pathway (pyrimidine metabolism) in Aspergillus campestris IBT 28561.
